MapMan bin: Carbohydrate metabolism > nucleotide sugar biosynthesis > GDP-D-mannose biosynthesis > GDP-D-mannose pyrophosphorylase (VTC1)
Species: Magnolia biondii
Database: MapMan bin assignment (PLAZA 5.0)
Identifier: 3.13.1.1
Parent bin: Carbohydrate metabolism > nucleotide sugar biosynthesis > GDP-D-mannose biosynthesis

Genes assigned to this bin (3):
- MBI14_g09016_MAGBIO
- MBI05_g02641_MAGBIO
- MBI05_g35173_MAGBIO
